# Butanoate metabolism - Algihabitans albus
KEGG pathway aalu00650
Organism: Algihabitans albus (Prokaryotes > Bacteria > Alphaproteobacteria > Algihabitans)
Projected from a reference pathway through KEGG orthologs, so not all of it need apply to this organism.
Only part of this genome's gene assignments is listed here.
Class: Metabolism > Carbohydrate metabolism

Ketone body biosynthesis, acetyl-CoA => acetoacetate/3-hydroxybutyrate/acetone (module M00088, partly present):
(1) Acetyl-CoA <=> Acetoacetyl-CoA. 2 Acetyl-CoA <=> CoA + Acetoacetyl-CoA (R00238, EC 2.3.1.9). Catalysed by acetyl-CoA C-acetyltransferase: ABWI00_10635, ABWI00_12325, ABWI00_12925, ABWI00_13015, ABWI00_16140.
(2) Acetoacetyl-CoA + Acetyl-CoA => (S)-3-Hydroxy-3-methylglutaryl-CoA. (S)-3-Hydroxy-3-methylglutaryl-CoA + CoA <=> Acetyl-CoA + H2O + Acetoacetyl-CoA (R01978, EC 2.3.3.10). Catalysed by hydroxymethylglutaryl-CoA synthase: ABWI00_10630.
(3) (S)-3-Hydroxy-3-methylglutaryl-CoA => Acetoacetate + Acetyl-CoA. (S)-3-Hydroxy-3-methylglutaryl-CoA <=> Acetyl-CoA + Acetoacetate (R01360, EC 4.1.3.4). Catalysed by hydroxymethylglutaryl-CoA lyase: ABWI00_09840.
(4) Acetoacetate <=> (R)-3-Hydroxybutanoate. (R)-3-Hydroxybutanoate + NAD+ <=> Acetoacetate + NADH + H+ (R01361, EC 1.1.1.30). Catalysed by 3-hydroxybutyrate dehydrogenase: ABWI00_12585.
(5) From the product of step 3: Acetoacetate => Acetone. Reaction R01366.

GABA (gamma-Aminobutyrate) shunt (module M00027, partly present):
(1) L-Glutamate => 4-Aminobutanoate. Reaction R00261.
(2) 4-Aminobutanoate <=> Succinate semialdehyde. 4-Aminobutanoate + Pyruvate <=> Succinate semialdehyde + L-Alanine (R10178, EC 2.6.1.96). Catalysed by 4-aminobutyrate---pyruvate transaminase: ABWI00_11550.
(3) Succinate semialdehyde => Succinate. Succinate semialdehyde + NAD+ + H2O <=> Succinate + NADH + H+ (R00713, EC 1.2.1.16). Catalysed by succinate-semialdehyde dehydrogenase / glutarate-semialdehyde dehydrogenase: gabD (ABWI00_16535). Alternatively: Succinate semialdehyde + NADP+ + H2O <=> Succinate + NADPH + H+ (R00714, EC 1.2.1.16, 1.2.1.79). Catalysed by succinate-semialdehyde dehydrogenase / glutarate-semialdehyde dehydrogenase: gabD.

Further reactions:
  Acetoacetate => Acetoacetyl-CoA. ATP + Acetoacetate + CoA <=> AMP + Diphosphate + Acetoacetyl-CoA (R01357, EC 6.2.1.16). Catalysed by acetoacetyl-CoA synthetase: ABWI00_13715.
  Acetone => Methyl acetate. Acetone + NADPH + H+ + Oxygen <=> Methyl acetate + NADP+ + H2O (R10704, EC 1.14.13.226). Catalysed by acetone monooxygenase (methyl acetate-forming): ABWI00_18970.
  Methyl acetate => Methanol. Methyl acetate + H2O <=> Acetate + Methanol (R10705, EC 3.1.1.114). Catalysed by methyl acetate hydrolase: ABWI00_11905, ABWI00_18975.
  Succinate <=> Fumarate. Quinone + Succinate <=> Hydroquinone + Fumarate (R02164, EC 1.3.5.1). Catalysed by succinate dehydrogenase flavoprotein subunit: sdhA (ABWI00_18160); succinate dehydrogenase iron-sulfur subunit: ABWI00_18165; succinate dehydrogenase cytochrome b subunit: sdhC (ABWI00_18150); succinate dehydrogenase membrane anchor subunit: sdhD (ABWI00_18155).
  Pyruvate => Acetyl-CoA. Acetyl-CoA + Formate <=> CoA + Pyruvate (R00212, EC 2.3.1.54). Catalysed by formate C-acetyltransferase: pflB (ABWI00_16685).
  Pyruvate => (S)-2-Acetolactate. (S)-2-Acetolactate + CO2 <=> 2 Pyruvate (R00226, EC 2.2.1.6). Catalysed by acetolactate synthase I/II/III large subunit: ABWI00_09370, ABWI00_12750, ABWI00_12830, ABWI00_13510, ABWI00_19480; acetolactate synthase I/III small subunit: ilvN (ABWI00_13505).
  (R)-Acetoin <=> (R,R)-Butane-2,3-diol. (R,R)-Butane-2,3-diol + NAD+ <=> (R)-Acetoin + NADH + H+ (R02946, EC 1.1.1.4). Catalysed by meso-butanediol dehydrogenase / (S,S)-butanediol dehydrogenase / diacetyl reductase: ABWI00_20975.
  Diacetyl => (R)-Acetoin. (R)-Acetoin + NAD+ <=> Diacetyl + NADH + H+ (R02855, EC 1.1.1.303). Catalysed by meso-butanediol dehydrogenase / (S,S)-butanediol dehydrogenase / diacetyl reductase: ABWI00_20975.
  Diacetyl => (S)-Acetoin. Diacetyl + NADH + H+ <=> (S)-Acetoin + NAD+ (R09078, EC 1.1.1.304). Catalysed by meso-butanediol dehydrogenase / (S,S)-butanediol dehydrogenase / diacetyl reductase: ABWI00_20975.
  (S)-Acetoin <=> (S,S)-Butane-2,3-diol. (S,S)-Butane-2,3-diol + NAD+ <=> (S)-Acetoin + NADH + H+ (R03707, EC 1.1.1.76). Catalysed by meso-butanediol dehydrogenase / (S,S)-butanediol dehydrogenase / diacetyl reductase: ABWI00_20975.
  Butanoyl-CoA => Crotonoyl-CoA. Butanoyl-CoA + FAD <=> FADH2 + Crotonoyl-CoA (R01175, EC 1.3.8.1). Catalysed by butyryl-CoA dehydrogenase: ABWI00_08460.
  Crotonoyl-CoA <=> (S)-3-Hydroxybutanoyl-CoA. (S)-3-Hydroxybutanoyl-CoA <=> Crotonoyl-CoA + H2O (R03026, EC 4.2.1.150, 4.2.1.17). Catalysed by enoyl-CoA hydratase: ABWI00_17165; short-chain-enoyl-CoA hydratase: ABWI00_14365.
  (S)-3-Hydroxybutanoyl-CoA <=> Acetoacetyl-CoA. (S)-3-Hydroxybutanoyl-CoA + NAD+ <=> Acetoacetyl-CoA + NADH + H+ (R01975, EC 1.1.1.35). Catalysed by 3-hydroxyacyl-CoA dehydrogenase: ABWI00_12930.
  (S)-3-Hydroxybutanoyl-CoA <=> Acetoacetyl-CoA. (S)-3-Hydroxybutanoyl-CoA + NADP+ <=> Acetoacetyl-CoA + NADPH + H+ (R01976, EC 1.1.1.157). Catalysed by 3-hydroxybutyryl-CoA dehydrogenase: ABWI00_09475, ABWI00_10570, ABWI00_12440, ABWI00_14690.
  (R)-3-Hydroxybutanoyl-CoA <=> Acetoacetyl-CoA. (R)-3-Hydroxybutanoyl-CoA + NADP+ <=> Acetoacetyl-CoA + NADPH + H+ (R01977, EC 1.1.1.36). Catalysed by acetoacetyl-CoA reductase: phbB (ABWI00_16130).
  (R)-3-Hydroxybutanoyl-CoA <=> Crotonoyl-CoA. (R)-3-Hydroxybutanoyl-CoA <=> Crotonoyl-CoA + H2O (R03027, EC 4.2.1.55). Catalysed by 3-hydroxybutyryl-CoA dehydratase: ABWI00_18425.
  (R)-3-Hydroxybutanoyl-CoA <=> Poly-beta-hydroxybutyrate. n (R)-3-Hydroxybutanoyl-CoA <=> Poly-beta-hydroxybutyrate + n CoA (R04254, EC 2.3.1.304). Catalysed by poly[(R)-3-hydroxyalkanoate] polymerase subunit PhaC: phaC (ABWI00_04170), ABWI00_12485, ABWI00_16145.
  Poly-beta-hydroxybutyrate <=> (R)-3-((R)-3-Hydroxybutanoyloxy)butanoate. Poly-beta-hydroxybutyrate + H2O <=> Poly[(R)-3-hydroxybutanoate]x + (R)-3-((R)-3-Hydroxybutanoyloxy)butanoate (R05118, EC 3.1.1.75). Catalysed by poly(3-hydroxybutyrate) depolymerase: phaZ (ABWI00_10395).
  Maleic acid <=> Fumarate (R01087, EC 5.2.1.1). Catalysed by maleate isomerase: ABWI00_10400.
  2-Hydroxyglutarate <=> 2-Hydroxyglutaryl-CoA. Acetyl-CoA + 2-Hydroxyglutarate <=> Acetate + 2-Hydroxyglutaryl-CoA (R04000, EC 2.8.3.12). Catalysed by glutaconate CoA-transferase, subunit A: ABWI00_10595; glutaconate CoA-transferase, subunit B: ABWI00_10600.
  meso-2,3-Butanediol <=> (R)-Acetoin. meso-2,3-Butanediol + NAD+ <=> (R)-Acetoin + NADH + H+ (R10505, EC 1.1.1.-). Catalysed by meso-butanediol dehydrogenase / (S,S)-butanediol dehydrogenase / diacetyl reductase: ABWI00_20975.
